A KEGG organism pathway
Organism: Elizabethkingia sp. 2-6 (Prokaryotes > Bacteria > Bacteroidota > Elizabethkingia)
Projected from a reference pathway through KEGG orthologs, so not all of it need apply to this organism.

Reactions
  Chloroacetic acid => Glycolate. Chloroacetic acid + H2O <=> Glycolate + Hydrochloric acid (R05287, EC 3.8.1.2). Catalysed by 2-haloacid dehalogenase: FCS00_05420.
  trans-3-Chloro-2-propene-1-ol => trans-3-Chloroallyl aldehyde. trans-3-Chloro-2-propene-1-ol + NAD+ <=> trans-3-Chloroallyl aldehyde + NADH + H+ (R05233, EC 1.1.1.1). Catalysed by alcohol dehydrogenase, propanol-preferring: adhP (FCS00_15460).
  cis-3-Chloro-2-propene-1-ol => cis-3-Chloroallyl aldehyde. cis-3-Chloro-2-propene-1-ol + NAD+ <=> cis-3-Chloroallyl aldehyde + NADH + H+ (R05234, EC 1.1.1.1). Catalysed by alcohol dehydrogenase, propanol-preferring: adhP.

Compounds on the reference map, across all species
CO2; Acetyl-CoA; Glyoxylate; Formate; Formaldehyde; Acetaldehyde; Glycolate; Oxalate; 3-Oxopropanoate; CO; Ethylene glycol; Acetylene; Dichloromethane; Ethylene; Ethylene oxide; trans-1,3-Dichloropropene; cis-1,3-Dichloropropene; trans-3-Chloro-2-propene-1-ol; cis-3-Chloro-2-propene-1-ol; trans-3-Chloroallyl aldehyde; trans-3-Chloroacrylic acid; cis-3-Chloroacrylic acid; 1,2-Dichloroethane; 2-Chloroethanol; Chloroacetaldehyde; Chloroacetic acid; Tetrachloroethene; Trichloroethene; trans-1,2-Dichloroethene; cis-1,2-Dichloroethene; Vinyl chloride; Trichloroethanol; TCE epoxide; Dichloroacetate; Trichloroacetate; Chloral; cis-3-Chloroallyl aldehyde; 1,1,1-Trichloroethane; 1,1-Dichloroethane; Chloroethane; Chloroethylene oxide; 2-Hydroxyethyl-CoM; 2-Chloro-2-hydroxyethyl-CoM

Name of this pathway: Chloroalkane and chloroalkene degradation - Elizabethkingia sp. 2-6
KEGG pathway elz00625
Class: Metabolism > Xenobiotics biodegradation and metabolism

Related pathways
  Pyruvate metabolism; Glyoxylate and dicarboxylate metabolism; Methane metabolism
